Lysine degradation - Poecilia mexicana (shortfin molly)
KEGG pathway pmei00310
Organism: Poecilia mexicana (shortfin molly) (Eukaryotes > Animals > Fishes > other Teleostei)
Genes are placed on KEGG's reference pathway by orthology. The organism may not use every step.
Class: Metabolism > Amino acid metabolism

Lysine degradation, lysine => saccharopine => acetoacetyl-CoA (module M00032, complete in this genome)
1) L-Lysine => N6-(L-1,3-Dicarboxypropyl)-L-lysine. N6-(L-1,3-Dicarboxypropyl)-L-lysine + NADP+ + H2O <=> L-Lysine + 2-Oxoglutarate + NADPH + H+ (R00716, EC 1.5.1.8). Catalysed by alpha-aminoadipic semialdehyde synthase: aass (106934269).
2) N6-(L-1,3-Dicarboxypropyl)-L-lysine <=> L-2-Aminoadipate 6-semialdehyde. N6-(L-1,3-Dicarboxypropyl)-L-lysine + NAD+ + H2O <=> L-Glutamate + L-2-Aminoadipate 6-semialdehyde + NADH + H+ (R02313, EC 1.5.1.9). Catalysed by alpha-aminoadipic semialdehyde synthase: aass.
3) L-2-Aminoadipate 6-semialdehyde => L-2-Aminoadipate. L-2-Aminoadipate 6-semialdehyde + NAD+ + H2O <=> L-2-Aminoadipate + NADH + H+ (R03102, EC 1.2.1.31). Catalysed by aldehyde dehydrogenase family 7 member A1: aldh7a1 (106930000). Alternatively: L-2-Aminoadipate 6-semialdehyde + NADP+ + H2O <=> L-2-Aminoadipate + NADPH + H+ (R03103, EC 1.2.1.31). Catalysed by aldehyde dehydrogenase family 7 member A1: aldh7a1.
4) L-2-Aminoadipate <=> 2-Oxoadipate. L-2-Aminoadipate + 2-Oxoglutarate <=> 2-Oxoadipate + L-Glutamate (R01939, EC 2.6.1.39). Catalysed by kynurenine/2-aminoadipate aminotransferase: aadat (106917618).
5) 2-Oxoadipate + Enzyme N6-(lipoyl)lysine => [Dihydrolipoyllysine-residue succinyltransferase] S-glutaryldihydrolipoyllysine. 2-Oxoadipate + Enzyme N6-(lipoyl)lysine <=> [Dihydrolipoyllysine-residue succinyltransferase] S-glutaryldihydrolipoyllysine + CO2 (R01940, EC 1.2.4.-). Catalysed by 2-oxoadipate dehydrogenase E1 component: dhtkd1 (106928901). Alternatively: 2-Oxoadipate + Thiamin diphosphate <=> 4-Carboxy-1-hydroxybutyryl-ThPP + CO2 (R13166, EC 1.2.4.-). Catalysed by 2-oxoadipate dehydrogenase E1 component: dhtkd1. Then: 4-Carboxy-1-hydroxybutyryl-ThPP + Enzyme N6-(lipoyl)lysine <=> [Dihydrolipoyllysine-residue succinyltransferase] S-glutaryldihydrolipoyllysine + Thiamin diphosphate (R13167, EC 1.2.4.-). Catalysed by 2-oxoadipate dehydrogenase E1 component: dhtkd1.
6) [Dihydrolipoyllysine-residue succinyltransferase] S-glutaryldihydrolipoyllysine => Glutaryl-CoA. Glutaryl-CoA + Enzyme N6-(dihydrolipoyl)lysine <=> CoA + [Dihydrolipoyllysine-residue succinyltransferase] S-glutaryldihydrolipoyllysine (R02571, EC 2.3.1.61). Catalysed by 2-oxoglutarate dehydrogenase E2 component (dihydrolipoamide succinyltransferase): dlst (106903771), 106920007.
- Alternative to steps 5-6: 2-Oxoadipate => Glutaryl-CoA. 2-Oxoadipate + CoA + NAD+ <=> Glutaryl-CoA + CO2 + NADH + H+ (R01933, EC 1.2.1.-). Catalysed by dihydrolipoyl dehydrogenase: dld (106925586); 2-oxoglutarate dehydrogenase E2 component (dihydrolipoamide succinyltransferase): dlst, 106920007; 2-oxoadipate dehydrogenase E1 component: dhtkd1.
7) New starting compound: Enzyme N6-(dihydrolipoyl)lysine => Enzyme N6-(lipoyl)lysine. Enzyme N6-(dihydrolipoyl)lysine + NAD+ <=> Enzyme N6-(lipoyl)lysine + NADH + H+ (R07618, EC 1.8.1.4). Catalysed by dihydrolipoyl dehydrogenase: dld.
8) From the product of step 6: Glutaryl-CoA => Crotonoyl-CoA. Glutaryl-CoA + Electron-transferring flavoprotein <=> Crotonoyl-CoA + Reduced electron-transferring flavoprotein + CO2 (R02488, EC 1.3.8.6). Catalysed by glutaryl-CoA dehydrogenase: gcdhb (106931918).
9) Crotonoyl-CoA => (S)-3-Hydroxybutanoyl-CoA. (S)-3-Hydroxybutanoyl-CoA <=> Crotonoyl-CoA + H2O (R03026, EC 4.2.1.17). Catalysed by enoyl-CoA hydratase: echs1 (106915144); enoyl-CoA hydratase / 3-hydroxyacyl-CoA dehydrogenase / 3,2-trans-enoyl-CoA isomerase: ehhadh (106933048); enoyl-CoA hydratase / long-chain 3-hydroxyacyl-CoA dehydrogenase: hadhab (106927681).
10) (S)-3-Hydroxybutanoyl-CoA <=> Acetoacetyl-CoA. (S)-3-Hydroxybutanoyl-CoA + NAD+ <=> Acetoacetyl-CoA + NADH + H+ (R01975, EC 1.1.1.35). Catalysed by 3-hydroxyacyl-CoA dehydrogenase: hadh (106930851); enoyl-CoA hydratase / 3-hydroxyacyl-CoA dehydrogenase / 3,2-trans-enoyl-CoA isomerase: ehhadh.

Further reactions
- Acetoacetyl-CoA => Acetyl-CoA. 2 Acetyl-CoA <=> CoA + Acetoacetyl-CoA (R00238, EC 2.3.1.9). Catalysed by acetyl-CoA C-acetyltransferase: acat2 (106920694), acat1 (106926301).
- L-Pipecolate => (S)-2,3,4,5-Tetrahydropyridine-2-carboxylate. L-Pipecolate + Oxygen <=> (S)-2,3,4,5-Tetrahydropyridine-2-carboxylate + Hydrogen peroxide (R02204, EC 1.5.3.7). Catalysed by sarcosine oxidase / L-pipecolate oxidase: 106933390.
- Protein lysine => Procollagen 5-hydroxy-L-lysine. Protein lysine + 2-Oxoglutarate + Oxygen <=> Procollagen 5-hydroxy-L-lysine + Succinate + CO2 (R03376, EC 1.14.11.4). Catalysed by procollagen-lysine,2-oxoglutarate 5-dioxygenase 1: plod1a (106926567); procollagen-lysine,2-oxoglutarate 5-dioxygenase 2: plod2 (106916591); lysyl hydroxylase/galactosyltransferase/glucosyltransferase: plod3 (106904637).
- Procollagen 5-hydroxy-L-lysine => 5-(D-Galactosyloxy)-L-lysine-procollagen. UDP-alpha-D-galactose + Procollagen 5-hydroxy-L-lysine <=> UDP + 5-(D-Galactosyloxy)-L-lysine-procollagen (R03380, EC 2.4.1.50). Catalysed by collagen beta-1,O-galactosyltransferase: colgalt1a (106915629), cercam (106921880), 106922035, colgalt2b (106931153); lysyl hydroxylase/galactosyltransferase/glucosyltransferase: plod3.
- L-Hydroxylysine => 5-Phosphooxy-L-lysine. GTP + L-Hydroxylysine <=> GDP + 5-Phosphooxy-L-lysine (R03378, EC 2.7.1.81). Catalysed by hydroxylysine kinase: hykk.2 (106908687).
- 5-Phosphooxy-L-lysine => L-2-Aminoadipate 6-semialdehyde. 5-Phosphooxy-L-lysine + H2O <=> L-2-Aminoadipate 6-semialdehyde + Ammonia + Orthophosphate (R10270, EC 4.2.3.134). Catalysed by 5-phosphonooxy-L-lysine phospho-lyase: phykpl (106934000).
- Protein lysine => Protein N6-methyl-L-lysine. Protein lysine + S-Adenosyl-L-methionine <=> Protein N6-methyl-L-lysine + S-Adenosyl-L-homocysteine (R03875, EC 2.1.1.354, 2.1.1.355, 2.1.1.356, 2.1.1.357, 2.1.1.359, 2.1.1.360, 2.1.1.361, 2.1.1.364, 2.1.1.367, 2.1.1.370, 2.1.1.371, 2.1.1.60). Catalysed by [histone H3]-lysine9 N-methyltransferase (ecotropic virus integration site 1 protein): mecom (106922470); [histone H3]-lysine4 N-trimethyltransferase ASH1L: ash1l (106917899), ash1l (106918176); [histone H3]-lysine4 N-trimethyltransferase MLL1: kmt2a (106908737); [histone H3]-lysine4 N-trimethyltransferase MLL2: kmt2d (106921544); [histone H3]-lysine4 N-trimethyltransferase MLL3: kmt2cb (106919800), 106934157; [histone H3]-lysine4 N-trimethyltransferase MLL5: kmt2e (106924679); [histone H3]-lysine9 N-trimethyltransferase SUV39H: suv39h1b (106928341); [histone H3]-lysine9 N-trimethyltransferase EHMT: ehmt1a (106905943), 106920575, ehmt2 (106931605); [histone H3]-lysine4 N-trimethyltransferase SETD1: setd1a (106906014), 106921080, setd1ba (106924260); [histone H3]-lysine36 N-trimethyltransferase: setd2 (106906609); [histone H3]-lysine36 N-dimethyltransferase NSD2: nsd2 (106922539); [histone H3]-lysine4 N-dimethyltransferase / [histone H3]-lysine27 N-dimethyltransferase: nsd3 (106921735); [histone H3]-lysine4/36 N-trimethyltransferase SMYD: smyd2 (106905710), smyd2a (106924145), smyd1a (106927050), smyd1b (106930083), smyd3 (106931975); [histone H3]-lysine79 N-trimethyltransferase: dot1l (106908766), dot1l (106920479); [histone H4]-lysine20 N-methyltransferase SETD8: kmt5ab (106909822), kmt5aa (106925250), 106928543, 106929479; [histone H3]-lysine27 N-trimethyltransferase EZH2: ezh2 (106927381); [histone H3]-lysine4 N-methyltransferase: setd7 (106911657); [histone H3]-lysine9 N-trimethyltransferase PRDM2: prdm2b (106924825), prdm2a (106928594); [histone H3]-lysine36 N-dimethyltransferase SETMAR: setmar (106909194); [histone H3]-lysine4 N-trimethyltransferase MLL4: kmt2ba (106919951), kmt2bb (106928418); [histone H3]-lysine36 N-dimethyltransferase NSD1: 106925649, 106933171; [histone H3]-lysine27 N-trimethyltransferase EZH1: ezh1 (106917493); [histone H3]-lysine9 N-trimethyltransferase SETDB2: setdb2 (106906045); calmodulin-lysine N-methyltransferase: camkmt (106909470); [histone H4]-lysine20 N-methyltransferase PRDM6: prdm6 (106918989); [histone H3]-lysine4 N-trimethyltransferase PRDM7/9: prdm9 (106932420); [histone H3]-lysine9 N-methyltransferase: prdm16 (106931565).
- Protein N6-methyl-L-lysine => Protein N6,N6-dimethyl-L-lysine. S-Adenosyl-L-methionine + Protein N6-methyl-L-lysine <=> S-Adenosyl-L-homocysteine + Protein N6,N6-dimethyl-L-lysine (R04866, EC 2.1.1.354, 2.1.1.355, 2.1.1.356, 2.1.1.357, 2.1.1.359, 2.1.1.360, 2.1.1.362, 2.1.1.370, 2.1.1.371, 2.1.1.60). Catalysed by [histone H3]-lysine4 N-trimethyltransferase ASH1L: ash1l; [histone H3]-lysine4 N-trimethyltransferase MLL1: kmt2a; [histone H3]-lysine4 N-trimethyltransferase MLL2: kmt2d; [histone H3]-lysine4 N-trimethyltransferase MLL3: kmt2cb, 106934157; [histone H3]-lysine4 N-trimethyltransferase MLL5: kmt2e; [histone H3]-lysine9 N-trimethyltransferase SUV39H: suv39h1b; [histone H3]-lysine9 N-trimethyltransferase EHMT: ehmt1a, 106920575, ehmt2; [histone H3]-lysine4 N-trimethyltransferase SETD1: setd1a, 106921080, setd1ba; [histone H3]-lysine36 N-trimethyltransferase: setd2; [histone H3]-lysine36 N-dimethyltransferase NSD2: nsd2; [histone H3]-lysine4 N-dimethyltransferase / [histone H3]-lysine27 N-dimethyltransferase: nsd3; [histone H3]-lysine4/36 N-trimethyltransferase SMYD: smyd2, smyd2a, smyd1a, smyd1b, smyd3; [histone H3]-lysine79 N-trimethyltransferase: dot1l; [histone H4]-N-methyl-L-lysine20 N-methyltransferase: kmt5b (106904685); [histone H3]-lysine27 N-trimethyltransferase EZH2: ezh2; [histone H3]-lysine9 N-trimethyltransferase PRDM2: prdm2b, prdm2a; [histone H3]-lysine36 N-dimethyltransferase SETMAR: setmar; [histone H3]-lysine4 N-trimethyltransferase MLL4: kmt2ba, kmt2bb; [histone H3]-lysine36 N-dimethyltransferase NSD1: 106925649, 106933171; [histone H3]-lysine27 N-trimethyltransferase EZH1: ezh1; [histone H3]-lysine9 N-trimethyltransferase SETDB2: setdb2; calmodulin-lysine N-methyltransferase: camkmt; [histone H3]-lysine4 N-trimethyltransferase PRDM7/9: prdm9.
- Protein N6,N6-dimethyl-L-lysine => Protein N6,N6,N6-trimethyl-L-lysine. S-Adenosyl-L-methionine + Protein N6,N6-dimethyl-L-lysine <=> S-Adenosyl-L-homocysteine + Protein N6,N6,N6-trimethyl-L-lysine (R04867, EC 2.1.1.354, 2.1.1.355, 2.1.1.356, 2.1.1.359, 2.1.1.360, 2.1.1.366, 2.1.1.60). Catalysed by [histone H3]-lysine4 N-trimethyltransferase ASH1L: ash1l; [histone H3]-lysine4 N-trimethyltransferase MLL1: kmt2a; [histone H3]-lysine4 N-trimethyltransferase MLL2: kmt2d; [histone H3]-lysine4 N-trimethyltransferase MLL3: kmt2cb, 106934157; [histone H3]-lysine4 N-trimethyltransferase MLL5: kmt2e; [histone H3]-lysine9 N-trimethyltransferase SUV39H: suv39h1b; [histone H3]-lysine9 N-trimethyltransferase EHMT: ehmt1a, 106920575, ehmt2; [histone H3]-N6,N6-dimethyl-lysine9 N-methyltransferase: setdb1b (106922006); [histone H3]-lysine4 N-trimethyltransferase SETD1: setd1a, 106921080, setd1ba; [histone H3]-lysine36 N-trimethyltransferase: setd2; [histone H3]-lysine36 N-dimethyltransferase NSD2: nsd2; [histone H3]-lysine4 N-dimethyltransferase / [histone H3]-lysine27 N-dimethyltransferase: nsd3; [histone H3]-lysine4/36 N-trimethyltransferase SMYD: smyd2, smyd2a, smyd1a, smyd1b, smyd3; [histone H3]-lysine79 N-trimethyltransferase: dot1l; [histone H3]-lysine27 N-trimethyltransferase EZH2: ezh2; [histone H3]-lysine9 N-trimethyltransferase PRDM2: prdm2b, prdm2a; [histone H3]-lysine4 N-trimethyltransferase MLL4: kmt2ba, kmt2bb; [histone H3]-lysine36 N-dimethyltransferase NSD1: 106925649, 106933171; [histone H3]-lysine27 N-trimethyltransferase EZH1: ezh1; [histone H3]-lysine9 N-trimethyltransferase SETDB2: setdb2; calmodulin-lysine N-methyltransferase: camkmt; [histone H3]-lysine4 N-trimethyltransferase PRDM7/9: prdm9.
- N6,N6,N6-Trimethyl-L-lysine => (3S)-3-Hydroxy-N6,N6,N6-trimethyl-L-lysine. N6,N6,N6-Trimethyl-L-lysine + 2-Oxoglutarate + Oxygen <=> (3S)-3-Hydroxy-N6,N6,N6-trimethyl-L-lysine + Succinate + CO2 (R03451, EC 1.14.11.8). Catalysed by trimethyllysine dioxygenase: tmlhe (106922780).
- 4-Trimethylammoniobutanal => 4-Trimethylammoniobutanoate. 4-Trimethylammoniobutanal + NAD+ + H2O <=> 4-Trimethylammoniobutanoate + NADH + H+ (R03283, EC 1.2.1.3, 1.2.1.47). Catalysed by aldehyde dehydrogenase (NAD+): aldh3a2b (106907007), aldh3a1 (106910168), aldh16a1 (106933118); aldehyde dehydrogenase family 9 member A1: aldh9a1a.1 (106928206), aldh9a1b (106930841); aldehyde dehydrogenase family 7 member A1: aldh7a1.
- 4-Trimethylammoniobutanoate => Carnitine. 4-Trimethylammoniobutanoate + 2-Oxoglutarate + Oxygen <=> Carnitine + Succinate + CO2 (R02397, EC 1.14.11.1). Catalysed by gamma-butyrobetaine dioxygenase: bbox1 (106912080).

Compounds on the reference map, across all species
Acetyl-CoA; 2-Oxoglutarate; Glycine; Succinate; L-Lysine; Thiamin diphosphate; Butanoyl-CoA; Acetoacetate; 2-Oxoadipate; Acetoacetyl-CoA; L-Pipecolate; 5-Aminopentanoate; N6-(L-1,3-Dicarboxypropyl)-L-lysine; (S)-2,3,4,5-Tetrahydropyridine-2-carboxylate; Carnitine; Glutarate; Glutaryl-CoA; D-Lysine; Crotonoyl-CoA; L-2-Aminoadipate; 5-Aminopentanamide; (R)-2-Hydroxyglutarate; (3S)-3,6-Diaminohexanoate; (S)-3-Hydroxybutanoyl-CoA; 4-Trimethylammoniobutanal; 4-Trimethylammoniobutanoate; (3S,5S)-3,5-Diaminohexanoate; Procollagen 5-hydroxy-L-lysine; (3S)-3-Hydroxy-N6,N6,N6-trimethyl-L-lysine; Cadaverine; Protein lysine; N6-Acetyl-L-lysine; 5-Acetamidopentanoate; (S)-2-Hydroxyglutarate; 6-Amino-2-oxohexanoate; 5-Oxopentanoate; 5-Phosphooxy-L-lysine; (S)-5-Amino-3-oxohexanoic acid; N6,N6,N6-Trimethyl-L-lysine; D-Lysopine; L-2-Aminoadipate 6-semialdehyde; Delta1-Piperideine-2-carboxylate; 5-(D-Galactosyloxy)-L-lysine-procollagen; (2R,5S)-2,5-Diaminohexanoate; L-3-Aminobutyryl-CoA; Protein N6-methyl-L-lysine; Protein N6,N6-dimethyl-L-lysine; Protein N6,N6,N6-trimethyl-L-lysine; 6-Acetamido-2-oxohexanoate; 2-Amino-5-oxohexanoate; [Dihydrolipoyllysine-residue succinyltransferase] S-glutaryldihydrolipoyllysine; 5-Aminopentanal; Enzyme N6-(lipoyl)lysine; Enzyme N6-(dihydrolipoyl)lysine; L-Hydroxylysine; 4-Carboxy-1-hydroxybutyryl-ThPP

Modules complete in this genome
- Lysine degradation, lysine => saccharopine => acetoacetyl-CoA (M00032)

Related pathways
- Citrate cycle (TCA cycle); Biotin metabolism
